A KEGG organism pathway
Organism: Hydrogenophaga crocea (Prokaryotes > Bacteria > Betaproteobacteria > Hydrogenophaga)
The steps and any description are KEGG's general ones. This genome's genes are matched to them by orthology.

## Reaction sequence 1
1) Acetyl-[acyl-carrier protein] + Malonyl-[acyl-carrier protein] => Acetoacetyl-[acp]. Acetyl-[acyl-carrier protein] + Malonyl-[acyl-carrier protein] <=> Acetoacetyl-[acp] + CO2 + Acyl-carrier protein (R04355, EC 2.3.1.179, 2.3.1.41). Catalysed by 3-oxoacyl-[acyl-carrier-protein] synthase I: G9Q37_09830; 3-oxoacyl-[acyl-carrier-protein] synthase II: fabF (G9Q37_02060).
2) Acetoacetyl-[acp] <=> (3R)-3-Hydroxybutanoyl-[acyl-carrier protein]. (3R)-3-Hydroxybutanoyl-[acyl-carrier protein] + NADP+ <=> Acetoacetyl-[acp] + NADPH + H+ (R04533, EC 1.1.1.100). Catalysed by 3-oxoacyl-[acyl-carrier protein] reductase: G9Q37_01705, fabG (G9Q37_02050), fabG (G9Q37_06930), G9Q37_08505, G9Q37_08985, fabG (G9Q37_09815), G9Q37_10845.
3) (3R)-3-Hydroxybutanoyl-[acyl-carrier protein] <=> But-2-enoyl-[acyl-carrier protein]. (3R)-3-Hydroxybutanoyl-[acyl-carrier protein] <=> But-2-enoyl-[acyl-carrier protein] + H2O (R04428, EC 4.2.1.59). Catalysed by 3-hydroxyacyl-[acyl-carrier-protein] dehydratase: fabZ (G9Q37_08810).
4) But-2-enoyl-[acyl-carrier protein] <=> Butyryl-[acp]. Butyryl-[acp] + NAD+ <=> But-2-enoyl-[acyl-carrier protein] + NADH + H+ (R04429, EC 1.3.1.9). Catalysed by enoyl-[acyl-carrier protein] reductase I: fabI (G9Q37_08125). Alternatively: Butyryl-[acp] + NADP+ <=> But-2-enoyl-[acyl-carrier protein] + NADPH + H+ (R04430, EC 1.3.1.10). Catalysed by enoyl-[acyl-carrier protein] reductase I: fabI.
5) Butyryl-[acp] + Malonyl-[acyl-carrier protein] => 3-Oxohexanoyl-[acp]. Butyryl-[acp] + Malonyl-[acyl-carrier protein] <=> 3-Oxohexanoyl-[acp] + CO2 + Acyl-carrier protein (R04952, EC 2.3.1.179, 2.3.1.41). Catalysed by 3-oxoacyl-[acyl-carrier-protein] synthase I: G9Q37_09830; 3-oxoacyl-[acyl-carrier-protein] synthase II: fabF.
6) 3-Oxohexanoyl-[acp] <=> (3R)-3-Hydroxyhexanoyl-[acyl-carrier protein]. (3R)-3-Hydroxyhexanoyl-[acyl-carrier protein] + NADP+ <=> 3-Oxohexanoyl-[acp] + NADPH + H+ (R04953, EC 1.1.1.100). Catalysed by 3-oxoacyl-[acyl-carrier protein] reductase: G9Q37_01705, fabG, G9Q37_08505, G9Q37_08985, G9Q37_10845.
7) (3R)-3-Hydroxyhexanoyl-[acyl-carrier protein] <=> trans-Hex-2-enoyl-[acp]. (3R)-3-Hydroxyhexanoyl-[acyl-carrier protein] <=> trans-Hex-2-enoyl-[acp] + H2O (R04954, EC 4.2.1.59). Catalysed by 3-hydroxyacyl-[acyl-carrier-protein] dehydratase: fabZ.
8) trans-Hex-2-enoyl-[acp] <=> Hexanoyl-[acp]. Hexanoyl-[acp] + NAD+ <=> trans-Hex-2-enoyl-[acp] + NADH + H+ (R04955, EC 1.3.1.9). Catalysed by enoyl-[acyl-carrier protein] reductase I: fabI. Alternatively: Hexanoyl-[acp] + NADP+ <=> trans-Hex-2-enoyl-[acp] + NADPH + H+ (R04956, EC 1.3.1.10). Catalysed by enoyl-[acyl-carrier protein] reductase I: fabI.
9) Hexanoyl-[acp] + Malonyl-[acyl-carrier protein] => 3-Oxooctanoyl-[acp]. Hexanoyl-[acp] + Malonyl-[acyl-carrier protein] <=> 3-Oxooctanoyl-[acp] + CO2 + Acyl-carrier protein (R04957, EC 2.3.1.179, 2.3.1.41). Catalysed by 3-oxoacyl-[acyl-carrier-protein] synthase I: G9Q37_09830; 3-oxoacyl-[acyl-carrier-protein] synthase II: fabF.
10) 3-Oxooctanoyl-[acp] <=> (3R)-3-Hydroxyoctanoyl-[acyl-carrier protein]. (3R)-3-Hydroxyoctanoyl-[acyl-carrier protein] + NADP+ <=> 3-Oxooctanoyl-[acp] + NADPH + H+ (R04536, EC 1.1.1.100). Catalysed by 3-oxoacyl-[acyl-carrier protein] reductase: G9Q37_01705, fabG, G9Q37_08505, G9Q37_08985, G9Q37_10845.
11) (3R)-3-Hydroxyoctanoyl-[acyl-carrier protein] <=> trans-Oct-2-enoyl-[acp]. (3R)-3-Hydroxyoctanoyl-[acyl-carrier protein] <=> trans-Oct-2-enoyl-[acp] + H2O (R04537, EC 4.2.1.59). Catalysed by 3-hydroxyacyl-[acyl-carrier-protein] dehydratase: fabZ.
12) trans-Oct-2-enoyl-[acp] <=> Octanoyl-[acp]. Octanoyl-[acp] + NAD+ <=> trans-Oct-2-enoyl-[acp] + NADH + H+ (R04958, EC 1.3.1.9). Catalysed by enoyl-[acyl-carrier protein] reductase I: fabI. Alternatively: Octanoyl-[acp] + NADP+ <=> trans-Oct-2-enoyl-[acp] + NADPH + H+ (R04959, EC 1.3.1.10). Catalysed by enoyl-[acyl-carrier protein] reductase I: fabI.
13) Octanoyl-[acp] + Malonyl-[acyl-carrier protein] => 3-Oxodecanoyl-[acp]. Octanoyl-[acp] + Malonyl-[acyl-carrier protein] <=> 3-Oxodecanoyl-[acp] + CO2 + Acyl-carrier protein (R04960, EC 2.3.1.179, 2.3.1.41). Catalysed by 3-oxoacyl-[acyl-carrier-protein] synthase I: G9Q37_09830; 3-oxoacyl-[acyl-carrier-protein] synthase II: fabF.
14) 3-Oxodecanoyl-[acp] <=> (3R)-3-Hydroxydecanoyl-[acyl-carrier protein]. (3R)-3-Hydroxydecanoyl-[acyl-carrier protein] + NADP+ <=> 3-Oxodecanoyl-[acp] + NADPH (R04534, EC 1.1.1.100). Catalysed by 3-oxoacyl-[acyl-carrier protein] reductase: G9Q37_01705, fabG, G9Q37_08505, G9Q37_08985, G9Q37_10845.
15) (3R)-3-Hydroxydecanoyl-[acyl-carrier protein] <=> trans-Dec-2-enoyl-[acp]. (3R)-3-Hydroxydecanoyl-[acyl-carrier protein] <=> trans-Dec-2-enoyl-[acp] + H2O (R04535, EC 4.2.1.59). Catalysed by 3-hydroxyacyl-[acyl-carrier-protein] dehydratase: fabZ.
16) trans-Dec-2-enoyl-[acp] <=> Decanoyl-[acp]. Decanoyl-[acp] + NAD+ <=> trans-Dec-2-enoyl-[acp] + NADH + H+ (R04961, EC 1.3.1.9). Catalysed by enoyl-[acyl-carrier protein] reductase I: fabI. Alternatively: Decanoyl-[acp] + NADP+ <=> trans-Dec-2-enoyl-[acp] + NADPH + H+ (R04962, EC 1.3.1.10). Catalysed by enoyl-[acyl-carrier protein] reductase I: fabI.
17) Decanoyl-[acp] + Malonyl-[acyl-carrier protein] => 3-Oxododecanoyl-[acp]. Decanoyl-[acp] + Malonyl-[acyl-carrier protein] <=> 3-Oxododecanoyl-[acp] + CO2 + Acyl-carrier protein (R04963, EC 2.3.1.179, 2.3.1.41). Catalysed by 3-oxoacyl-[acyl-carrier-protein] synthase I: G9Q37_09830; 3-oxoacyl-[acyl-carrier-protein] synthase II: fabF.
18) 3-Oxododecanoyl-[acp] <=> (3R)-3-Hydroxydodecanoyl-[acyl-carrier protein]. (3R)-3-Hydroxydodecanoyl-[acyl-carrier protein] + NADP+ <=> 3-Oxododecanoyl-[acp] + NADPH + H+ (R04964, EC 1.1.1.100). Catalysed by 3-oxoacyl-[acyl-carrier protein] reductase: G9Q37_01705, fabG, G9Q37_08505, G9Q37_08985, G9Q37_10845.
19) (3R)-3-Hydroxydodecanoyl-[acyl-carrier protein] <=> trans-Dodec-2-enoyl-[acp]. (3R)-3-Hydroxydodecanoyl-[acyl-carrier protein] <=> trans-Dodec-2-enoyl-[acp] + H2O (R04965, EC 4.2.1.59). Catalysed by 3-hydroxyacyl-[acyl-carrier-protein] dehydratase: fabZ.
20) trans-Dodec-2-enoyl-[acp] <=> Dodecanoyl-[acyl-carrier protein]. Dodecanoyl-[acyl-carrier protein] + NAD+ <=> trans-Dodec-2-enoyl-[acp] + NADH + H+ (R04724, EC 1.3.1.9). Catalysed by enoyl-[acyl-carrier protein] reductase I: fabI. Alternatively: Dodecanoyl-[acyl-carrier protein] + NADP+ <=> trans-Dodec-2-enoyl-[acp] + NADPH + H+ (R04725, EC 1.3.1.10). Catalysed by enoyl-[acyl-carrier protein] reductase I: fabI.
21) Dodecanoyl-[acyl-carrier protein] + Malonyl-[acyl-carrier protein] => 3-Oxotetradecanoyl-[acp]. Dodecanoyl-[acyl-carrier protein] + Malonyl-[acyl-carrier protein] <=> 3-Oxotetradecanoyl-[acp] + CO2 + Acyl-carrier protein (R04726, EC 2.3.1.179, 2.3.1.41). Catalysed by 3-oxoacyl-[acyl-carrier-protein] synthase I: G9Q37_09830; 3-oxoacyl-[acyl-carrier-protein] synthase II: fabF.
22) 3-Oxotetradecanoyl-[acp] <=> (3R)-3-Hydroxytetradecanoyl-[acyl-carrier protein]. (3R)-3-Hydroxytetradecanoyl-[acyl-carrier protein] + NADP+ <=> 3-Oxotetradecanoyl-[acp] + NADPH + H+ (R04566, EC 1.1.1.100). Catalysed by 3-oxoacyl-[acyl-carrier protein] reductase: G9Q37_01705, fabG, G9Q37_08505, G9Q37_08985, G9Q37_10845.
23) (3R)-3-Hydroxytetradecanoyl-[acyl-carrier protein] <=> trans-Tetradec-2-enoyl-[acp]. (3R)-3-Hydroxytetradecanoyl-[acyl-carrier protein] <=> trans-Tetradec-2-enoyl-[acp] + H2O (R04568, EC 4.2.1.59). Catalysed by 3-hydroxyacyl-[acyl-carrier-protein] dehydratase: fabZ.
24) trans-Tetradec-2-enoyl-[acp] <=> Tetradecanoyl-[acp]. Tetradecanoyl-[acp] + NAD+ <=> trans-Tetradec-2-enoyl-[acp] + NADH + H+ (R04966, EC 1.3.1.9). Catalysed by enoyl-[acyl-carrier protein] reductase I: fabI. Alternatively: Tetradecanoyl-[acp] + NADP+ <=> trans-Tetradec-2-enoyl-[acp] + NADPH + H+ (R04967, EC 1.3.1.10). Catalysed by enoyl-[acyl-carrier protein] reductase I: fabI.
25) Tetradecanoyl-[acp] + Malonyl-[acyl-carrier protein] => 3-Oxohexadecanoyl-[acp]. Tetradecanoyl-[acp] + Malonyl-[acyl-carrier protein] <=> 3-Oxohexadecanoyl-[acp] + CO2 + Acyl-carrier protein (R04968, EC 2.3.1.179, 2.3.1.41). Catalysed by 3-oxoacyl-[acyl-carrier-protein] synthase I: G9Q37_09830; 3-oxoacyl-[acyl-carrier-protein] synthase II: fabF.
26) 3-Oxohexadecanoyl-[acp] <=> (3R)-3-Hydroxypalmitoyl-[acyl-carrier protein]. (3R)-3-Hydroxypalmitoyl-[acyl-carrier protein] + NADP+ <=> 3-Oxohexadecanoyl-[acp] + NADPH + H+ (R04543, EC 1.1.1.100). Catalysed by 3-oxoacyl-[acyl-carrier protein] reductase: G9Q37_01705, fabG, G9Q37_08505, G9Q37_08985, G9Q37_10845.
27) (3R)-3-Hydroxypalmitoyl-[acyl-carrier protein] <=> trans-Hexadec-2-enoyl-[acp]. (3R)-3-Hydroxypalmitoyl-[acyl-carrier protein] <=> trans-Hexadec-2-enoyl-[acp] + H2O (R04544, EC 4.2.1.59). Catalysed by 3-hydroxyacyl-[acyl-carrier-protein] dehydratase: fabZ.
28) trans-Hexadec-2-enoyl-[acp] <=> Hexadecanoyl-[acp]. Hexadecanoyl-[acp] + NAD+ <=> trans-Hexadec-2-enoyl-[acp] + NADH + H+ (R04969, EC 1.3.1.9). Catalysed by enoyl-[acyl-carrier protein] reductase I: fabI. Alternatively: Hexadecanoyl-[acp] + NADP+ <=> trans-Hexadec-2-enoyl-[acp] + NADPH + H+ (R04970, EC 1.3.1.10). Catalysed by enoyl-[acyl-carrier protein] reductase I: fabI.

## Reaction sequence 2 (genes listed for only part of it)
1) Acetyl-CoA <=> Malonyl-CoA. ATP + Acetyl-CoA + HCO3- <=> ADP + Orthophosphate + Malonyl-CoA (R00742, EC 6.4.1.2). Catalysed by acetyl-CoA carboxylase, biotin carboxylase subunit: accC (G9Q37_12510); acetyl-CoA carboxylase carboxyl transferase subunit alpha: G9Q37_04465; acetyl-CoA carboxylase carboxyl transferase subunit beta: G9Q37_02140; acetyl-CoA carboxylase biotin carboxyl carrier protein: G9Q37_12515.
2) Malonyl-CoA => Malonyl-[acyl-carrier protein]. Malonyl-CoA + Acyl-carrier protein <=> CoA + Malonyl-[acyl-carrier protein] (R01626, EC 2.3.1.39). Catalysed by [acyl-carrier-protein] S-malonyltransferase: fabD (G9Q37_02045).
3) From the substrate of step 1: Acetyl-CoA => Acetyl-[acyl-carrier protein]. Reaction R01624. No gene is listed for this step.
4) Acetyl-[acyl-carrier protein] + Malonyl-[acyl-carrier protein] => Acetoacetyl-[acp]. Reaction R04355 (G9Q37_09830, fabF), as in step 1 of reaction sequence 1.
- Alternative to steps 3-4: Acetyl-CoA + Malonyl-[acyl-carrier protein] => Acetoacetyl-[acp]. Acetyl-CoA + Malonyl-[acyl-carrier protein] <=> Acetoacetyl-[acp] + CoA + CO2 (R10707, EC 2.3.1.180). Catalysed by 3-oxoacyl-[acyl-carrier-protein] synthase III: G9Q37_02040.

## Further reactions
- Hexadecanoic acid => Palmitoyl-CoA. ATP + Hexadecanoic acid + CoA <=> AMP + Palmitoyl-CoA + Diphosphate (R01280, EC 6.2.1.3). Catalysed by long-chain-fatty-acid---CoA ligase: G9Q37_01205, G9Q37_11825, G9Q37_12880, G9Q37_13425, G9Q37_16475.
- Acyl-[acyl-carrier protein] + Malonyl-[acyl-carrier protein] => 3-Oxoacyl-[acyl-carrier protein]. Acyl-[acyl-carrier protein] + Malonyl-[acyl-carrier protein] <=> 3-Oxoacyl-[acyl-carrier protein] + CO2 + Acyl-carrier protein (R02768, EC 2.3.1.179, 2.3.1.41). Catalysed by 3-oxoacyl-[acyl-carrier-protein] synthase I: G9Q37_09830; 3-oxoacyl-[acyl-carrier-protein] synthase II: fabF.
- 3-Oxoacyl-[acyl-carrier protein] <=> (3R)-3-Hydroxyacyl-[acyl-carrier protein]. (3R)-3-Hydroxyacyl-[acyl-carrier protein] + NADP+ <=> 3-Oxoacyl-[acyl-carrier protein] + NADPH + H+ (R02767, EC 1.1.1.100). Catalysed by 3-oxoacyl-[acyl-carrier protein] reductase: G9Q37_01705, fabG, G9Q37_08505, G9Q37_08985, G9Q37_10845.
- (3R)-3-Hydroxyacyl-[acyl-carrier protein] <=> trans-2,3-Dehydroacyl-[acyl-carrier protein]. (3R)-3-Hydroxyacyl-[acyl-carrier protein] <=> trans-2,3-Dehydroacyl-[acyl-carrier protein] + H2O (R10208, EC 4.2.1.59). Catalysed by 3-hydroxyacyl-[acyl-carrier-protein] dehydratase: fabZ.
- trans-2,3-Dehydroacyl-[acyl-carrier protein] <=> Acyl-[acyl-carrier protein]. Acyl-[acyl-carrier protein] + NAD+ <=> trans-2,3-Dehydroacyl-[acyl-carrier protein] + NADH + H+ (R01403, EC 1.3.1.9). Catalysed by enoyl-[acyl-carrier protein] reductase I: fabI.
- trans-2,3-Dehydroacyl-[acyl-carrier protein] <=> Acyl-[acyl-carrier protein]. Acyl-[acyl-carrier protein] + NADP+ <=> trans-2,3-Dehydroacyl-[acyl-carrier protein] + NADPH + H+ (R01404, EC 1.3.1.10). Catalysed by enoyl-[acyl-carrier protein] reductase I: fabI.
- Hexadecanoyl-[acp] + Malonyl-[acyl-carrier protein] => 3-Oxostearoyl-[acp]. Hexadecanoyl-[acp] + Malonyl-[acyl-carrier protein] <=> 3-Oxostearoyl-[acp] + Acyl-carrier protein + CO2 (R07762, EC 2.3.1.179, 2.3.1.41). Catalysed by 3-oxoacyl-[acyl-carrier-protein] synthase I: G9Q37_09830; 3-oxoacyl-[acyl-carrier-protein] synthase II: fabF.
- 3-Oxostearoyl-[acp] <=> (3R)-3-Hydroxyoctadecanoyl-[acyl-carrier protein]. 3-Oxostearoyl-[acp] + NADPH + H+ <=> (3R)-3-Hydroxyoctadecanoyl-[acyl-carrier protein] + NADP+ (R07763, EC 1.1.1.100). Catalysed by 3-oxoacyl-[acyl-carrier protein] reductase: G9Q37_01705, fabG, G9Q37_08505, G9Q37_08985, G9Q37_10845.
- (3R)-3-Hydroxyoctadecanoyl-[acyl-carrier protein] <=> (2E)-Octadecenoyl-[acp]. (3R)-3-Hydroxyoctadecanoyl-[acyl-carrier protein] <=> (2E)-Octadecenoyl-[acp] + H2O (R07764, EC 2.3.1.-, 4.2.1.-). Catalysed by 3-hydroxyacyl-[acyl-carrier-protein] dehydratase: fabZ.
- (2E)-Octadecenoyl-[acp] <=> Octadecanoyl-[acyl-carrier protein]. (2E)-Octadecenoyl-[acp] + NADH + H+ <=> Octadecanoyl-[acyl-carrier protein] + NAD+ (R07765, EC 1.3.1.9). Catalysed by enoyl-[acyl-carrier protein] reductase I: fabI.
- Long-chain fatty acid => Long-chain acyl-CoA. ATP + Long-chain fatty acid + CoA <=> AMP + Diphosphate + Long-chain acyl-CoA (R00390, EC 6.2.1.3). Catalysed by long-chain-fatty-acid---CoA ligase: G9Q37_01205, G9Q37_11825, G9Q37_12880, G9Q37_13425, G9Q37_16475.

## Other genes on the map
- G9Q37_09890: acyl carrier protein [K02078]
- acpP (G9Q37_02055): acyl carrier protein [K02078]
- G9Q37_09880: acyl carrier protein [K02078]

Name of this pathway: Fatty acid biosynthesis - Hydrogenophaga crocea
KEGG pathway hcz00061
Class: Metabolism > Lipid metabolism

## Modules complete in this genome
- beta-Oxidation, acyl-CoA synthesis (M00086)
- Fatty acid biosynthesis, initiation (M00082)
- Fatty acid biosynthesis, elongation (M00083)
